Protein homeostasis > ubiquitin-proteasome system > 26S proteasome > 20S core particle
Selaginella moellendorffii, MapMan bin assignment (PLAZA 5.0)

Identifier: 19.2.5.1
Parent bin: Protein homeostasis > ubiquitin-proteasome system > 26S proteasome
Child terms with annotated genes: Protein homeostasis > ubiquitin-proteasome system > 26S proteasome > 20S core particle > alpha-type components (7); Protein homeostasis > ubiquitin-proteasome system > 26S proteasome > 20S core particle > beta-type components (8)

Protein homeostasis > ubiquitin-proteasome system > 26S proteasome > 20S core particle > alpha-type components (7):
- SMO116G0213
- SMO203G0023
- SMO137G0069
- SMO337G0086
- SMO356G0431
- SMO361G0263
- SMO348G0074

Protein homeostasis > ubiquitin-proteasome system > 26S proteasome > 20S core particle > beta-type components (8):
SMO114G0021, SMO117G0031, SMO145G0014, SMO147G0030, SMO228G0053, SMO298G0001, SMO351G0402, SMO364G0169
